DTDP-L-rhamnose biosynthesis in Lactococcus hircilactis

Class: Carbohydrate biosynthesis. Proteins placed by automatic annotation (unreviewed entries).

Other members. Genes: rfbD (GHI93_05885, A0A7X1Z815)
